Isoprenoid biosynthesis in Simiduia agarivorans SA1 DSM 21679

Genome GCF_000305785.2 (Gammaproteobacteria); 10 of 18 orthologous groups present.

- GlpA, Glycerol-3-phosphate dehydrogenase (COG0578; EC 1.1.5.3): M5M_RS01565 (WP_015045709.1, 528 aa), M5M_RS11060 (WP_016389359.1, 398 aa)
  a quinone + sn-glycerol 3-phosphate = dihydroxyacetone phosphate + a quinol
- GpsA, Glycerol-3-phosphate dehydrogenase (COG0240; EC 1.1.1.94): M5M_RS01645 (WP_015045725.1, 352 aa)
  (1) sn-glycerol 3-phosphate + NAD(+) = dihydroxyacetone phosphate + NADH + H(+). (2) sn-glycerol 3-phosphate + NADP(+) = dihydroxyacetone phosphate + NADPH + H(+)
- HMG1, Hydroxymethylglutaryl-CoA reductase (COG1257; EC 1.1.1.34): M5M_RS15945 (WP_015048533.1, 390 aa)
  (R)-mevalonate + 2 NADP(+) + CoA = (3S)-3-hydroxy-3-methylglutaryl-CoA + 2 NADPH + 2 H(+)
- Dxr, 1-deoxy-D-xylulose 5-phosphate reductoisomerase (COG0743; EC 1.1.1.267): M5M_RS05295 (WP_015046437.1, 396 aa)
  2-C-methyl-D-erythritol 4-phosphate + NADP(+) = 1-deoxy-D-xylulose 5-phosphate + NADPH + H(+)
- IspA, Geranylgeranyl pyrophosphate synthase (COG0142; EC 2.5.1.10): M5M_RS08600 (WP_015047102.1, 320 aa), M5M_RS09690 (WP_015047308.1, 293 aa)
  isopentenyl diphosphate + (2E)-geranyl diphosphate = (2E,6E)-farnesyl diphosphate + diphosphate
- IspD, 2-C-methyl-D-erythritol 4-phosphate cytidylyltransferase (COG1211; EC 2.7.7.60): M5M_RS04945 (WP_015046366.1, 233 aa)
  2-C-methyl-D-erythritol 4-phosphate + CTP + H(+) = 4-CDP-2-C-methyl-D-erythritol + diphosphate
- IspE, 4-diphosphocytidyl-2-C-methyl-D-erythritol 2-phosphate synthase (COG1947; EC 2.7.1.148): M5M_RS19495 (WP_015047217.1, 288 aa)
  4-CDP-2-C-methyl-D-erythritol + ATP = 4-CDP-2-C-methyl-D-erythritol 2-phosphate + ADP + H(+)
- IspF, 2-C-methyl-D-erythritol 2,4-cyclodiphosphate synthase (COG0245; EC 4.6.1.12): M5M_RS04940 (WP_015046365.1, 159 aa)
  4-CDP-2-C-methyl-D-erythritol 2-phosphate = 2-C-methyl-D-erythritol 2,4-cyclic diphosphate + CMP
- IspG, 4-hydroxy-3-methylbut-2-enyl diphosphate synthase IspG/GcpE (COG0821; EC 1.17.7.1;EC 1.17.7.3): M5M_RS04700 (WP_015046319.1, 370 aa)
  (2E)-4-hydroxy-3-methylbut-2-enyl diphosphate + 2 oxidized [2Fe-2S]-[ferredoxin] + H2O = 2-C-methyl-D-erythritol 2,4-cyclic diphosphate + 2 reduced [2Fe-2S]-[ferredoxin] + H(+); (2E)-4-hydroxy-3-methylbut-2-enyl diphosphate + oxidized [flavodoxin] + H2O + 2 H(+) = 2-C-methyl-D-erythritol 2,4-cyclic diphosphate + reduced [flavodoxin]
- IspH, 4-Hydroxy-3-methylbut-2-enyl diphosphate reductase IspH (COG0761; EC 1.17.7.4): M5M_RS08525 (WP_015047087.1, 312 aa)
  (1) isopentenyl diphosphate + 2 oxidized [2Fe-2S]-[ferredoxin] + H2O = (2E)-4-hydroxy-3-methylbut-2-enyl diphosphate + 2 reduced [2Fe-2S]-[ferredoxin] + 2 H(+). (2) dimethylallyl diphosphate + 2 oxidized [2Fe-2S]-[ferredoxin] + H2O = (2E)-4-hydroxy-3-methylbut-2-enyl diphosphate + 2 reduced [2Fe-2S]-[ferredoxin] + 2 H(+)
Not found in this genome: DAK1 (COG2376), GldA (COG0371), PksG (COG3425), ERG12 (COG1577), ERG8 (COG3890), MVD1 (COG3407), Idi (COG1443), LldD (COG1304)
